EMBL GEMs Herbiconiux ginsengi CGMCC 4 3491: genome-scale metabolic model of Herbiconiux ginsengi CGMCC 4 3491
Built automatically with CarveMe from the RefSeq genome (Machado et al. 2018, PMID 30192979).

The model has 1528 reactions, 1083 metabolites and 863 genes. Metabolites by compartment: cytosol 805, periplasm 140, extracellular space 138.
The model file names no subsystems; reactions are grouped by the subsystem or pathway that their identifiers have in BiGG, VMH, KEGG or MetaCyc, so a group may be only a fragment of its pathway.

Subsystems (reactions, genes):
- Exchange and demand reactions: 138, 0
- Cofactor and Prosthetic Group Biosynthesis: 116, 96
- Cell Envelope Biosynthesis: 109, 47
- Alternate Carbon Metabolism: 105, 113
- Glycerophospholipid metabolism: 103, 16
- Transport, Inner Membrane: 102, 64
- Nucleotide Salvage Pathway: 91, 65
- Transport: 80, 75
- Membrane Lipid Metabolism: 51, 18
- Transport, Outer Membrane Porin: 42, 1
- Inorganic Ion Transport and Metabolism: 31, 17
- Arginine and proline metabolism: 30, 31
- Transport, extracellular: 29, 19
- Glycolysis / Gluconeogenesis: 22, 37
- Tyrosine, Tryptophan, and Phenylalanine Metabolism: 22, 24
- Purine and Pyrimidine Biosynthesis: 21, 22
- Reactions with no subsystem: 20, 13
- Histidine metabolism: 16, 16
- Oxidative Phosphorylation: 16, 19
- Valine, leucine, and isoleucine metabolism: 15, 12
- Methionine Metabolism: 15, 15
- Threonine and Lysine Metabolism: 13, 17
- Aromatic Compounds Degradation, B Ketoadipate pathway: 12, 16
- Pyruvate metabolism: 12, 13
- Citric Acid Cycle: 12, 18
- Carbohydrates and related molecules: 12, 7
- Pentose phosphate pathway: 12, 17
- Folate Metabolism: 12, 16
- Glycine and Serine Metabolism: 10, 10
- Murein Recycling: 9, 4
- Cysteine Metabolism: 9, 10
- Nitrogen metabolism: 9, 7
- 4 hydroxyphenylacetate catabolism: 7, 7
- PHAs Metabolism: 6, 1
- Galactose metabolism: 6, 4
- Amino Acid Metabolism: 6, 4
- Alanine and Aspartate Metabolism: 6, 8
- Lysine metabolism: 6, 5
- Glutamate metabolism: 6, 9
- Sulfur metabolism: 5, 4
- Methylglyoxal Metabolism: 5, 9
- Amino acids and related molecules: 5, 4
- Aromatic Compound degradation: 5, 1
- Pyrimidine metabolism: 5, 4
- Polyprenyl Metabolism: 5, 2
- Fatty Acid Metabolism: 5, 1
- Central Metabolism: 5, 6
- Anaplerotic Reactions: 5, 5
- Butanoate metabolism: 4, 5
- Phosphate and sulfur: 4, 1
- Xylan Metabolism: 4, 2
- Murein Biosynthesis: 4, 2
- Glycolysis: 3, 2
- Aromatic Acid Breakdown: 3, 4
- Tyrosine metabolism: 3, 2
- Lipids: 3, 3
- Fatty Acid Degradation: 3, 3
- TCA cycle: 3, 8
- Glycerolipid metabolism: 3, 7
- Redox Metabolism: 3, 5
- Purine metabolism: 3, 2
- Starch and sucrose metabolism: 3, 4
- Membrane bioenergetics: 3, 3
- Fatty acid activation: 3, 2
- Fructose and mannose metabolism: 3, 4
- Glycine, serine, alanine, and threonine metabolism: 3, 2
- Fatty acid synthesis: 3, 2
- Vitamins and Cofactor Biosynthesis: 3, 3
- NAD Metabolism: 3, 2
- 1 2 Propanediol Catabolism: 2, 0
- Propanoate metabolism: 2, 3
- Nucleotide Metabolism: 2, 3
- Tryptophan metabolism: 2, 4
- Other Amino Acid Metabolism: 2, 3
- Glycine, serine and threonine metabolism: 2, 3
- Aromatic Compounds Degradation, Toluene Pathway: 2, 2
- Folate biosynthesis: 2, 2
- Riboflavin metabolism: 2, 2
- Glucan Metabolism: 2, 2
- Glyoxylate and dicarboxylate metabolism: 2, 3
- Transport, Outer Membrane: 2, 1
- Energy Metabolism: 2, 1
- Channel-type facilitator: 2, 6
- Sugar Metabolism: 2, 2
- Biomass and maintenance functions: 2, 3
- Gluconeogenesis: 2, 4
- Respiration: 2, 2
- Cofactor Metabolism: 2, 2
- Benzoate degradation: 1, 1
- Urea cycle and metabolism of amino groups: 1, 1
- Aminosugars metabolism: 1, 1
- Carbohydrate Metabolism: 1, 1
- Pyruvate Met: 1, 1
- Nucleotides: 1, 1
- Transport of unknown mechanism: 1, 0
- IMP Biosynthesis: 1, 2
- Ubiquinone Biosynthesis: 1, 1
- Starch metabolism: 1, 1
- Urea cycle/amino group metabolism: 1, 1
- Alternate Carbon and Nitrogen source, Amines and Polyamines Metabolism: 1, 2
- UTP/CTP de novo Synthesis: 1, 1
- Methane metabolism: 1, 3
- One carbon pool by folate: 1, 2
- Glyoxylate Metabolism: 1, 2
- Glycogen Metabolism: 1, 1
- Calvin cycle/Pentose phosphate pathway: 1, 0
- Glutathione metabolism: 1, 1
- Citrate cycle (TCA cycle): 1, 1
- Fatty acid elongation: 1, 2
- Laminarine Metabolism: 1, 2
- Photosynthesis: 1, 1
- Inositol phosphate metabolism: 1, 1
- Nicotinate and nicotinamide metabolism: 1, 1
- Other: 1, 0
- Photorespiration/Glyoxylate Degredation: 1, 1
- CoA Biosynthesis: 1, 1
- Vitamin B6 metabolism: 1, 1
- Pyridoxine Metabolism: 1, 1
- ATP-driven transport: 1, 0
- Raffinose Metabolism: 1, 1
- Alternate Carbon source: 1, 0
- Secondary transporters: 1, 0
- Alanine, aspartate and glutamate metabolism: 1, 1
- Oxidoreduction of electron transfer metabolites: 1, 1
- Cofactor and Prosthetic Group Metabolism: 1, 4
- Thiamine metabolism: 1, 0
- Nucleotides and nucleic acids: 1, 0

Biomass reaction Biomass reaction: 0.000215957 10-Formyltetrahydrofolate + 0.497466 L-Alanine + 0.000215957 S-Adenosyl-L-methionine + 0.286451 L-Arginine + 0.233442 L-Asparagine + 0.233442 L-Aspartate + 52.4155 ATP + 0.00504062 Calcium + 0.00504062 Chloride + 0.000557809 Coenzyme A + 9.68419e-05 Co2+ + 0.129292 CTP + 0.000686609 Cu2+ + 0.0886878 L-Cysteine + 0.0253397 DATP + 0.0261638 DCTP + 0.0261638 DGTP + 0.0253397 DTTP + 0.000215957 Flavin adenine dinucleotide oxidized + 0.00650293 Fe2+ + 0.00756142 Fe3+ + 0.254849 L-Glutamine + 0.254849 L-Glutamate + 0.59329 Glycine + 0.208303 GTP + 47.0666 H2O + 0.0917461 L-Histidine + 0.281354 L-Isoleucine + 0.189029 Potassium + 0.436303 L-Leucine + 0.332324 L-Lysine + 0.148832 L-Methionine + 0.00840103 Magnesium + 0.000215957 5,10-Methylenetetrahydrofolate + 0.000669178 Mn2+ + 9.68419e-05 Menaquinol 8 + 0.00177318 Nicotinamide adenine dinucleotide + 0.000432883 Nicotinamide adenine dinucleotide phosphate + 0.179414 L-Phenylalanine + 0.214074 L-Proline + 0.000215957 Pyridoxal 5'-phosphate + 0.000215957 Riboflavin + 0.208977 L-Serine + 0.004201 Sulfate + 0.000215957 5,6,7,8-Tetrahydrofolate + 0.000215957 Thiamine diphosphate + 0.245675 L-Threonine + 0.0550478 L-Tryptophan + 0.133541 L-Tyrosine + 0.0968419 Undecaprenyl-diphospho-N-acetylmuramoyl-(N-acetylglucosamine)-L-ala-D-glu-meso-2,6-diaminopimeloyl-D-ala-D-ala + 0.139553 UTP + 0.409798 L-Valine + 0.000330231 Zinc => 52.2462 ADP + 52.2462 H+ + 52.242 Phosphate + 0.749462 Diphosphate